Glutathione metabolism in Tsuneonella suprasediminis

Class: Sulfur metabolism. Proteins placed by automatic annotation (unreviewed entries).

Member: glutathione gamma-glutamate hydrolase (EC 3.4.19.13); gamma-glutamyltransferase (EC 2.3.2.2). Genes: ggt (D6858_05130, A0A419R400)
  glutathione + H2O = L-cysteinylglycine + L-glutamate [RHEA:28807]
  an N-terminal (5-L-glutamyl)-[peptide] + an alpha-amino acid = 5-L-glutamyl amino acid + an N-terminal L-alpha-aminoacyl-[peptide] [RHEA:23904]
  an S-substituted glutathione + H2O = an S-substituted L-cysteinylglycine + L-glutamate [RHEA:59468]
Member: glutathione gamma-glutamate hydrolase (EC 3.4.19.13); gamma-glutamyltransferase (EC 2.3.2.2). Genes: ggt (D6858_01780, A0A419R5T1)
  glutathione + H2O = L-cysteinylglycine + L-glutamate [RHEA:28807]
  an S-substituted glutathione + H2O = an S-substituted L-cysteinylglycine + L-glutamate [RHEA:59468]
  an N-terminal (5-L-glutamyl)-[peptide] + an alpha-amino acid = 5-L-glutamyl amino acid + an N-terminal L-alpha-aminoacyl-[peptide] [RHEA:23904]
